Organism: Magnolia biondii
Source: MapMan bin assignment (PLAZA 5.0)

Genes assigned to this bin (2):
- MBI03_g12759_MAGBIO
- MBI11_g24608_MAGBIO

MapMan bin: Lipid metabolism > fatty acid biosynthesis > plastidial fatty acid synthase (ptFAS) system > ketoacyl-ACP synthase (ptKAS) activities > ketoacyl-ACP synthase III
Identifier: 5.1.4.2.3
Parent bin: Lipid metabolism > fatty acid biosynthesis > plastidial fatty acid synthase (ptFAS) system > ketoacyl-ACP synthase (ptKAS) activities
